A KEGG organism pathway
Organism: Rahnella bonaserana (Prokaryotes > Bacteria > Enterobacteria > Rahnella)
Derived from the reference map by orthology, which does not show that the pathway is active here.

Genes
* fliE (QNM34_03305): flagellar hook-basal body complex protein FliE [K02408]
* fliF (QNM34_03310): flagellar basal-body MS-ring/collar protein FliF [K02409]
* fliG (QNM34_03315): flagellar motor switch protein FliG [K02410]
* QNM34_03320: flagellar assembly protein FliH [K02411]
* fliI (QNM34_03325): flagellar protein export ATPase FliI [K02412; EC 7.4.2.8]
* fliJ (QNM34_03330): flagellar export protein FliJ [K02413]
* QNM34_03335: flagellar hook-length control protein FliK [K02414]
* fliL (QNM34_03340): flagellar basal body-associated protein FliL [K02415]
* fliM (QNM34_03345): flagellar motor switch protein FliM [K02416]
* fliN (QNM34_03350): flagellar motor switch protein FliN [K02417]
* fliO (QNM34_03355): flagellar biosynthetic protein FliO [K02418]
* fliP (QNM34_03360): flagellar type III secretion system pore protein FliP [K02419]
* fliQ (QNM34_03365): flagellar biosynthesis protein FliQ [K02420]
* fliR (QNM34_03370): flagellar biosynthetic protein FliR [K02421]
* QNM34_03270: flagellar protein FlhE [K03516]
* QNM34_12555: flagellar protein FlhE [K03516]
* flhA (QNM34_03275): flagellar biosynthesis protein FlhA [K02400]
* flhA (QNM34_12560): flagellar biosynthesis protein FlhA [K02400]
* flhB (QNM34_03280): flagellar biosynthesis protein FlhB [K02401]
* flhB (QNM34_12565): flagellar biosynthesis protein FlhB [K02401]
* flgA (QNM34_03145): flagellar basal body P-ring formation chaperone FlgA [K02386]
* flgB (QNM34_03150): flagellar basal body rod protein FlgB [K02387]
* flgC (QNM34_03155): flagellar basal body rod protein FlgC [K02388]
* QNM34_03160: flagellar hook capping FlgD N-terminal domain-containing protein [K02389]
* flgE (QNM34_03165): flagellar hook protein FlgE [K02390]
* QNM34_03170: flagellar basal body rod protein FlgF [K02391]
* flgG (QNM34_03175): flagellar basal-body rod protein FlgG [K02392]
* QNM34_03180: flagellar basal body L-ring protein FlgH [K02393]
* QNM34_03185: flagellar basal body P-ring protein FlgI [K02394]
* flgJ (QNM34_03190): flagellar assembly peptidoglycan hydrolase FlgJ [K02395]
* flgK (QNM34_03195): flagellar hook-associated protein FlgK [K02396]
* flgL (QNM34_03200): flagellar hook-associated protein FlgL [K02397]
* QNM34_03250: FliC/FljB family flagellin [K02406]
* fliD (QNM34_03255): flagellar filament capping protein FliD [K02407]
* fliS (QNM34_03260): flagellar export chaperone FliS [K02422]
* QNM34_03265: flagellar protein FliT [K02423]
* motA (QNM34_03225): flagellar motor stator protein MotA [K02556]
* motA (QNM34_12755): flagellar motor stator protein MotA [K02556]
* motB (QNM34_03230): flagellar motor protein MotB [K02557]
* motB (QNM34_12750): flagellar motor protein MotB [K02557]
* flgM (QNM34_03140): flagellar biosynthesis anti-sigma factor FlgM [K02398]
* flgN (QNM34_03135): flagellar export chaperone FlgN [K02399]
* rpoD (QNM34_02730): RNA polymerase sigma factor RpoD [K03086]
* flhD (QNM34_03215): flagellar transcriptional regulator FlhD [K02403]
* flhD (QNM34_12765): flagellar transcriptional regulator FlhD [K02403]
* flhC (QNM34_03220): flagellar transcriptional regulator FlhC [K02402]
* flhC (QNM34_12760): flagellar transcriptional regulator FlhC [K02402]
* rpoN (QNM34_20235): RNA polymerase factor sigma-54 [K03092]
* QNM34_03210: RNA polymerase sigma factor FliA [K02405]

Name of this pathway: Flagellar assembly - Rahnella bonaserana
KEGG pathway rbon02040
Class: Cellular Processes > Cell motility
